AMP biosynthesis via salvage pathway in Bifidobacterium apousia

Class: Purine metabolism. Proteins placed by automatic annotation (unreviewed entries).

Sub-pathway: AMP from ADP
Step 1 of 1: adenylate kinase (EC 2.7.4.3). Genes: adk (FPK30_01925, A0A556R5T8)
  AMP + ATP = 2 ADP [RHEA:12973]

Sub-pathway: AMP from adenine
Step 1 of 1: adenine phosphoribosyltransferase (EC 2.4.2.7). Genes: apt (FPK30_07520, A0A556R1P2)
  AMP + diphosphate = 5-phospho-alpha-D-ribose 1-diphosphate + adenine [RHEA:16609]
